MapMan bin: Cell cycle organisation > DNA replication > telomere replication > telomerase ribonucleoprotein complex > associated component POT
Species: Hordeum vulgare
Database: MapMan bin assignment (PLAZA 5.0)
Identifier: 13.2.5.1.2
Parent bin: Cell cycle organisation > DNA replication > telomere replication > telomerase ribonucleoprotein complex

Genes assigned to this bin (1):
- Horvu_MOREX_2H01G488100
